A KEGG organism pathway
Organism: Myotis myotis (greater mouse-eared bat) (Eukaryotes > Animals > Mammals > Chiroptera)
Genes are placed on KEGG's reference pathway by orthology. The organism may not use every step.

Reactions:
  Riboflavin => FMN. ATP + Riboflavin <=> ADP + FMN (R00549, EC 2.7.1.26). Catalysed by riboflavin kinase: 118653975, RFK (118667444).
  FMN => FAD. ATP + FMN <=> Diphosphate + FAD (R00161, EC 2.7.7.2). Catalysed by FAD synthetase: FLAD1 (118673361).
  FMN => Riboflavin. FMN + H2O <=> Riboflavin + Orthophosphate (R00548, EC 3.1.3.2). Catalysed by tartrate-resistant acid phosphatase type 5: ACP5 (118658936); low molecular weight phosphotyrosine protein phosphatase: 118649755, ACP1 (118669331); lysosomal acid phosphatase: ACP2 (118665062).
  Riboflavin => Reduced riboflavin. Reduced riboflavin + NADP+ <=> Riboflavin + NADPH + H+ (R05707, EC 1.5.1.30). Catalysed by biliverdin reductase / flavin reductase: BLVRB (118674559).
  FAD => FMN. FAD + H2O <=> AMP + FMN (R00160, EC 3.6.1.9). Catalysed by ectonucleotide pyrophosphatase/phosphodiesterase family member 1/3: ENPP3 (118660164), ENPP1 (118660198).
  FAD => FADH2. FAD + NADPH + H+ <=> FADH2 + NADP+ (R09520, EC 1.5.1.30). Catalysed by biliverdin reductase / flavin reductase: BLVRB.

This pathway is Riboflavin metabolism - Myotis myotis (greater mouse-eared bat).
KEGG pathway mmyo00740
Class: Metabolism > Metabolism of cofactors and vitamins
